MapMan bin: Protein modification > acetylation > NatB N-terminal acetylase complex
Species: Coffea canephora
Database: MapMan bin assignment (PLAZA 5.0)
Identifier: 18.2.2
Parent bin: Protein modification > acetylation
Child terms with annotated genes: Protein modification > acetylation > NatB N-terminal acetylase complex > catalytic component NAA20 (1); Protein modification > acetylation > NatB N-terminal acetylase complex > auxiliary component NAA25 (1)

Protein modification > acetylation > NatB N-terminal acetylase complex > catalytic component NAA20 (1):
Cc01_g19390

Protein modification > acetylation > NatB N-terminal acetylase complex > auxiliary component NAA25 (1):
Cc01_g14850
